Alpha-ribazole biosynthesis in Desulfurivibrio alkaliphilus AHT 2

Class: Nucleoside biosynthesis. Proteins placed by automatic annotation (unreviewed entries).

Sub-pathway: alpha-ribazole from 5,6-dimethylbenzimidazole
Step 1 of 2: nicotinate-nucleotide--dimethylbenzimidazole phosphoribosyltransferase (EC 2.4.2.21). Genes: cobT (DaAHT2_0794, D6Z1S3)
  5,6-dimethylbenzimidazole + nicotinate beta-D-ribonucleotide = alpha-ribazole 5'-phosphate + nicotinate + H(+) [RHEA:11196]
